DUMP biosynthesis in Sodalis praecaptivus

Class: Pyrimidine metabolism. Proteins placed by automatic annotation (unreviewed entries).

Sub-pathway: dUMP from dCTP (dUTP route)
Step 1 of 2: dCTP deaminase (EC 3.5.4.13). Genes: dcd (Sant_1447, K7SK50)
  dCTP + H2O + H(+) = dUTP + NH4(+) [RHEA:22680]
Step 2 of 2: dUTP diphosphatase (EC 3.6.1.23). Genes: dut (Sant_4021, W0I2K7)
  dUTP + H2O = dUMP + diphosphate + H(+) [RHEA:10248]
